Organism: Lupinus albus. Proteins placed by automatic annotation (unreviewed entries).

Sub-pathway: lanosterol from farnesyl diphosphate
Step 1 of 3: squalene synthase (EC 2.5.1.21). Genes: Lalb_Chr23g0265211 (A0A6A4MT63), Lalb_Chr01g0002201 (A0A6A4R487)
  2 (2E,6E)-farnesyl diphosphate + NADH + H(+) = squalene + 2 diphosphate + NAD(+) [RHEA:32299]
  2 (2E,6E)-farnesyl diphosphate + NADPH + H(+) = squalene + 2 diphosphate + NADP(+) [RHEA:32295]
Step 2 of 3: squalene monooxygenase (EC 1.14.14.17). Genes: Lalb_Chr24g0399531 (A0A6A4NFX1), Lalb_Chr15g0090211 (A0A6A4PE96), Lalb_Chr14g0367991 (A0A6A4PF52), Lalb_Chr16g0383181 (A0A6A5MWK8)
  squalene + reduced [NADPH--hemoprotein reductase] + O2 = (S)-2,3-epoxysqualene + oxidized [NADPH--hemoprotein reductase] + H2O + H(+) [RHEA:25282]

Pathway: lanosterol biosynthesis (terpene metabolism) in Lupinus albus.
